EMBL GEMs Sporosarcina psychrophila DSM 6497: Citric Acid Cycle
Organism: Sporosarcina psychrophila DSM 6497
11 reactions and 16 genes.
The model file names no subsystems; reactions are grouped by the subsystem or pathway that their identifiers have in BiGG, VMH, KEGG or MetaCyc, so a group may be only a fragment of its pathway.

- CoA + S Succinyldihydrolipoamide -> Succinyl-CoA + Dihydrolipoamide in the cytosol. Oxoglutarate dehydrogenase (dihydrolipoamide S-succinyltransferase) (EC 2.3.1.61), encoded by WP_067209736.1.
- ATP + CoA + Succinate <-> ADP + Phosphate + Succinyl-CoA in the cytosol. Succinyl-CoA synthetase (ADP-forming) (EC 6.2.1.5), encoded by WP_067211276.1 and WP_067211279.1.
- Fumarate + H2O <-> L-Malate in the cytosol. Fumarase (EC 4.2.1.2), encoded by WP_067205095.1.
- L-Malate + NAD+ <-> H+ + NADH + Oxaloacetate in the cytosol. Malate dehydrogenase (EC 1.1.1.37), encoded by WP_067207658.1.
- Acetyl-CoA + H2O + Oxaloacetate -> Citrate + CoA + H+ in the cytosol. Citrate synthase (EC 2.3.3.3), encoded by WP_067207654.1 or WP_067212063.1.
- Citrate <-> Isocitrate in the cytosol. Aconitase (EC 4.2.1.3), encoded by WP_067209291.1.
- Isocitrate + NADP+ <-> 2-Oxoglutarate + CO2 + NADPH in the cytosol. Isocitrate dehydrogenase (NADP) (EC 1.1.1.42), encoded by WP_067207657.1.
- 2-Oxoglutarate + CoA + NAD+ -> CO2 + NADH + Succinyl-CoA in the cytosol. 2-Oxogluterate dehydrogenase (EC 2.3.1.61), encoded by WP_067209736.1 and WP_067209738.1 and WP_067211592.1.
- 2-Oxoglutarate + H+ -> CO2 + Succinic semialdehyde in the cytosol. 2 oxoglutarate decarboxylase (EC 4.1.1.71), encoded by WP_067206486.1.
- L-Malate + Ubiquinone-8 -> Oxaloacetate + Ubiquinol-8 in the cytosol. Malate dehydrogenase (ubiquinone 8 as acceptor), encoded by WP_067204163.1.
- FADH2 + Fumarate -> FAD + Succinate in the cytosol. Succinate dehydrogenase (EC 1.3.5.1), encoded by WP_067207855.1 and WP_067207858.1 and WP_067207861.1.